D-Glutamine and D-glutamate metabolism in Rickettsia philipii (strain 364D)
Subsystem of Path2Models BMID000000140990, a genome-scale metabolic model of Rickettsia philipii (strain 364D). It holds 5 reactions and 5 genes.
The model assigns no subsystems; reactions are grouped by the KEGG pathway of their KEGG reaction, so a group may be only a fragment of its pathway. Arrows are two-way because the pipeline did not curate directions.

1. UDP-N-acetylmuramoyl-L-alanine:D-glutamate ligase(ADP-forming) (MNXR5205_i), EC 6.3.2.9
   H(+) + ADP + phosphate + UDP-N-acetylmuramoyl-L-alanyl-D-glutamate(4-) <-> UDP-N-acetylmuramoyl-L-alaninate(3-) + ATP + D-glutamate  (intracellular)
   Genes: RSA_03100

2. UDP-N-acetylmuramate:L-alanine ligase (ADP-forming) (MNXR55986_i), EC 6.3.2.8
   H(+) + UDP-N-acetylmuramoyl-L-alaninate(3-) + ADP + phosphate <-> ATP + L-alanine zwitterion + UDP-N-acetyl-alpha-D-muramate  (intracellular)
   Genes: RSA_01840

3. L-Glutamine amidohydrolase (MNXR32746_i), EC 1.4.1.13, 1.4.7.1, 3.5.1.2, 3.5.1.38, 4.3.3.6, 6.3.5.4, 6.3.5.5
   H2O + L-glutamine zwitterion <-> NH4(+) + L-glutamate  (intracellular)
   Genes: RSA_03725

4. L-glutamate:NAD+ oxidoreductase (deaminating) (MNXR32818_i), EC 1.4.1.2, 1.4.1.3, 1.4.1.4
   H2O + NAD(+) + L-glutamate <-> H(+) + NADH(2-) + NH4(+) + 2-oxoglutarate  (intracellular)
   Genes: RSA_06490 or RSA_00655

5. L-Glutamate:NADP+ oxidoreductase (deaminating) (MNXR33333_i), EC 1.4.1.13, 1.4.1.2, 1.4.1.3, 1.4.1.4
   H2O + NADP(+) + L-glutamate <-> H(+) + NH4(+) + 2-oxoglutarate + NADPH  (intracellular)
   Genes: RSA_00655 or RSA_06490